# Atrazine degradation - Streptomyces rapamycinicus
KEGG pathway src00791
Organism: Streptomyces rapamycinicus (Prokaryotes > Bacteria > Actinomycetota > Streptomyces)
Genes are placed on KEGG's reference pathway by orthology. The organism may not use every step.
Class: Metabolism > Xenobiotics biodegradation and metabolism

[Reactions]
* Urea => CO2. Urea + H2O <=> CO2 + 2 Ammonia (R00131, EC 3.5.1.5). Catalysed by urease subunit alpha: M271_07770, M271_50310; urease subunit beta: ureB (M271_07775); urease subunit gamma: M271_07780; urease subunit gamma/beta: M271_50305.
* Urea => HCO3-. Urea + 2 H2O <=> HCO3- + 2 Ammonia (R13420, EC 3.5.1.5). Catalysed by urease subunit alpha: M271_07770, M271_50310; urease subunit beta: ureB; urease subunit gamma: M271_07780; urease subunit gamma/beta: M271_50305.
